Pathway: Lysine degradation - Xanthomonas prunicola
KEGG pathway xpr00310
Organism: Xanthomonas prunicola (Prokaryotes > Bacteria > other Gammaproteobacteria > Xanthomonas)
Derived from the reference map by orthology, which does not show that the pathway is active here.
Class: Metabolism > Amino acid metabolism

## Reactions
* 5-Oxopentanoate <=> Glutarate. 5-Oxopentanoate + NAD+ + H2O <=> Glutarate + NADH + H+ (R02401, EC 1.2.1.20). Catalysed by succinate-semialdehyde dehydrogenase / glutarate-semialdehyde dehydrogenase: MUG10_19345.
* Glutaryl-CoA => Crotonoyl-CoA. Glutaryl-CoA + Electron-transferring flavoprotein <=> Crotonoyl-CoA + Reduced electron-transferring flavoprotein + CO2 (R02488, EC 1.3.8.6). Catalysed by glutaryl-CoA dehydrogenase: MUG10_02260.
* Crotonoyl-CoA => (S)-3-Hydroxybutanoyl-CoA. (S)-3-Hydroxybutanoyl-CoA <=> Crotonoyl-CoA + H2O (R03026, EC 4.2.1.17). Catalysed by 3-hydroxyacyl-CoA dehydrogenase / enoyl-CoA hydratase / 3-hydroxybutyryl-CoA epimerase: MUG10_03160.
* (S)-3-Hydroxybutanoyl-CoA <=> Acetoacetyl-CoA. (S)-3-Hydroxybutanoyl-CoA + NAD+ <=> Acetoacetyl-CoA + NADH + H+ (R01975, EC 1.1.1.35). Catalysed by 3-hydroxyacyl-CoA dehydrogenase / enoyl-CoA hydratase / 3-hydroxybutyryl-CoA epimerase: MUG10_03160.
* Acetoacetyl-CoA => Acetyl-CoA. 2 Acetyl-CoA <=> CoA + Acetoacetyl-CoA (R00238, EC 2.3.1.9). Catalysed by acetyl-CoA C-acetyltransferase: MUG10_09260, MUG10_03005.
* L-Lysine <=> D-Lysine (R00460, EC 5.1.1.10). Catalysed by amino-acid racemase: MUG10_22935.
* L-2-Aminoadipate 6-semialdehyde <=> L-2-Aminoadipate (R13037). Catalysed by L-aminoadipate-semialdehyde dehydrogenase: MUG10_22905.
* 2-Oxoadipate => (R)-2-Hydroxyglutarate. 2-Oxoadipate + Oxygen <=> (R)-2-Hydroxyglutarate + CO2 (R13011, EC 1.13.11.93). Catalysed by 2-oxoadipate dioxygenase/decarboxylase: MUG10_12715.
* [Dihydrolipoyllysine-residue succinyltransferase] S-glutaryldihydrolipoyllysine => Glutaryl-CoA. Glutaryl-CoA + Enzyme N6-(dihydrolipoyl)lysine <=> CoA + [Dihydrolipoyllysine-residue succinyltransferase] S-glutaryldihydrolipoyllysine (R02571, EC 2.3.1.61). Catalysed by 2-oxoglutarate dehydrogenase E2 component (dihydrolipoamide succinyltransferase): sucB (MUG10_01755).
* Enzyme N6-(dihydrolipoyl)lysine => Enzyme N6-(lipoyl)lysine. Enzyme N6-(dihydrolipoyl)lysine + NAD+ <=> Enzyme N6-(lipoyl)lysine + NADH + H+ (R07618, EC 1.8.1.4). Catalysed by dihydrolipoyl dehydrogenase: lpdA (MUG10_13635), lpdA (MUG10_01760).
* 4-Trimethylammoniobutanal => 4-Trimethylammoniobutanoate. 4-Trimethylammoniobutanal + NAD+ + H2O <=> 4-Trimethylammoniobutanoate + NADH + H+ (R03283, EC 1.2.1.3). Catalysed by aldehyde dehydrogenase (NAD+): MUG10_05665.
